superpathway of adenosine nucleotides de novo biosynthesis I

Organism: Oryza glaberrima
Source: OglaberrimaCyc enzyme list, placed on PMN pathways by enzyme name (computationally predicted pathway/genome database)

Reaction steps:
[adenosine ribonucleotides de novo biosynthesis]
1. L-aspartate + IMP + GTP => adenylosuccinate + phosphate + GDP + 2 H+ (EC 6.3.4.4; ADENYLOSUCCINATE-SYNTHASE-RXN)
   enzyme: adenylosuccinate synthetase, encoded by ORGLA03G0282000, ORGLA03G0052900
2. adenylosuccinate => AMP + fumarate (EC 4.3.2.2; AMPSYN-RXN)
   no enzyme is linked to this step in the database
3. ATP + AMP <=> 2 ADP (EC 2.7.4.3; ADENYL-KIN-RXN)
   enzyme: adenylate kinase, encoded by ORGLA04G0254400, ORGLA12G0064900, ORGLA11G0094700, ORGLA08G0078900, ORGLA08G0000500, ORGLA08G0006900, ORGLA03G0021900, ORGLA07G0097900
[adenosine deoxyribonucleotides de novo biosynthesis I]
4. ADP + a reduced thioredoxin => dADP + an oxidized thioredoxin + H2O (EC 1.17.4.1; ADPREDUCT-RXN)
5. ATP + dADP => ADP + dATP (EC 2.7.4.6; DADPKIN-RXN)
   no enzyme is linked to this step in the database

Genes (10): PURA, ORGLA03G0052900, ORGLA04G0254400, ORGLA12G0064900, ORGLA11G0094700, ORGLA08G0078900, ORGLA08G0000500, ORGLA08G0006900, ORGLA03G0021900, ORGLA07G0097900

Identifier: PWY-7229
Pathway class: Purine Nucleotide De Novo Biosynthesis
Sub-pathways: adenosine ribonucleotides de novo biosynthesis
Linked pathways: L-aspartate -> L-aspartate biosynthesis; IMP -> Inosine-5'-phosphate Biosynthesis
Evidence in the reference record: computational

Summary (from the reference record of this pathway):
The first purine nucleotide that is synthesized de novo is IMP (IMP). IMP is converted to adenylo-succinate by the enzyme adenylosuccinate synthetase, and the latter is converted to the first adenosine nucleotide, AMP (AMP), by the action of adenylosuccinate lyase. AMP is phosphorylated to ADP and subsequently to ATP. While the first phosphorylation is catalyzed by the dedicated enzyme adenylate kinase, reactions that convert ADP to ATP are numerous and found in multiple pathways, including fueling pathways such as anaerobic respiration, TCA-aerobic respiration, fermentation, and glycolysis. However, a major source for this conversion is the ATP synthase complex, which is membrane bound and utilizes the proton gradient across membranes to phosphorylate ADP. This is the reaction depicted in this pathway. ADP can also be converted to the deoxy form dADP (dADP) by the enzyme nucleoside diphosphate reductase. Once formed, dADP can be phosphorylated into the DNA building block dATP by the broad substrate range enzyme nucleoside diphosphate kinase. In bacterial systems genetic studies indicate that the majority of de novo purine biosynthetic genes are unlinked but may act as a single unit of regulation controlled by the `purR' repressor protein [PMID 2404765].
